A KEGG organism pathway
Organism: Salimicrobium jeotgali (Prokaryotes > Bacteria > Bacilli > Salimicrobium)
Projected from a reference pathway through KEGG orthologs, so not all of it need apply to this organism.

Reactions
  2-[(L-Alanin-3-ylcarbamoyl)methyl]-2-hydroxybutanedioate => 2-[(2-Aminoethylcarbamoyl)methyl]-2-hydroxybutanedioate. 2-[(L-Alanin-3-ylcarbamoyl)methyl]-2-hydroxybutanedioate <=> 2-[(2-Aminoethylcarbamoyl)methyl]-2-hydroxybutanedioate + CO2 (R12309, EC 4.1.1.117). Catalysed by 2-[(L-alanin-3-ylcarbamoyl)methyl]-2-hydroxybutanedioate decarboxylase: AAV35_000870.
  Links L-Aspartate 4-semialdehyde and L-2,4-Diaminobutanoate. L-Glutamate + L-Aspartate 4-semialdehyde <=> 2-Oxoglutarate + L-2,4-Diaminobutanoate (R06977, EC 2.6.1.76). Catalysed by diaminobutyrate-2-oxoglutarate transaminase: AAV35_008030.
  Cadaverine + FADH2 + Oxygen <=> N-Hydroxycadaverine + FAD + H2O (R13598, EC 1.14.13.-). Catalysed by putrescine/cadaverine/1,3-diaminopropane N-hydroxylase: AAV35_001545, AAV35_013590.

Other genes on the map
  AAV35_000865: hypothetical protein [K23446; EC 6.3.2.58]

Name of this pathway: Biosynthesis of various siderophores - Salimicrobium jeotgali
KEGG pathway sje00975
Class: Metabolism > Biosynthesis of other secondary metabolites
